Protein biosynthesis > ribosome biogenesis > rRNA biosynthesis > ITS2 rRNA removal > pre-rRNA cleavage factor (LAS1)
Oryza brachyantha, MapMan bin assignment (PLAZA 5.0)

Identifier: 17.1.1.9.1
Parent bin: Protein biosynthesis > ribosome biogenesis > rRNA biosynthesis > ITS2 rRNA removal

Genes assigned to this bin (1):
- OB12G15010
